Organism: Mycobacterium haemophilum. Proteins placed by automatic annotation (unreviewed entries).

Sub-pathway: AMP from IMP
Step 1 of 2: adenylosuccinate synthase (EC 6.3.4.4). Genes: purA (ABH38_06200, A0A0I9Y135)
  IMP + L-aspartate + GTP = N(6)-(1,2-dicarboxyethyl)-AMP + GDP + phosphate + 2 H(+) [RHEA:15753]
Step 2 of 2: adenylosuccinate lyase (EC 4.3.2.2). Genes: ABH38_03175 (A0A0I9UNW5)
  N(6)-(1,2-dicarboxyethyl)-AMP = fumarate + AMP [RHEA:16853]
  (2S)-2-[5-amino-1-(5-phospho-beta-D-ribosyl)imidazole-4-carboxamido]succinate = 5-amino-1-(5-phospho-beta-D-ribosyl)imidazole-4-carboxamide + fumarate [RHEA:23920]

Pathway: AMP biosynthesis via de novo pathway (purine metabolism) in Mycobacterium haemophilum.
